Organism: Porphyromonas loveana. Proteins placed by automatic annotation (unreviewed entries).

Sub-pathway: 2-hydroxy-3-oxobutyl phosphate from D-ribulose 5-phosphate
Step 1 of 1: 3,4-dihydroxy-2-butanone-4-phosphate synthase (EC 4.1.99.12); GTP cyclohydrolase II (EC 3.5.4.25). Genes: ribBA (C7382_10878, A0A2U1FCN0)
  D-ribulose 5-phosphate = (2S)-2-hydroxy-3-oxobutyl phosphate + formate + H(+) [RHEA:18457]
  GTP + 4 H2O = 2,5-diamino-6-hydroxy-4-(5-phosphoribosylamino)-pyrimidine + formate + 2 phosphate + 3 H(+) [RHEA:23704]

Sub-pathway: 5-amino-6-(D-ribitylamino)uracil from GTP
Step 2 of 4: diaminohydroxyphosphoribosylaminopyrimidine deaminase (EC 3.5.4.26); 5-amino-6-(5-phosphoribosylamino)uracil reductase (EC 1.1.1.193). Genes: C7382_11526 (A0A2U1F7D4)
  2,5-diamino-6-hydroxy-4-(5-phosphoribosylamino)-pyrimidine + H2O + H(+) = 5-amino-6-(5-phospho-D-ribosylamino)uracil + NH4(+) [RHEA:21868]
  5-amino-6-(5-phospho-D-ribitylamino)uracil + NADP(+) = 5-amino-6-(5-phospho-D-ribosylamino)uracil + NADPH + H(+) [RHEA:17845]

Sub-pathway: riboflavin from 2-hydroxy-3-oxobutyl phosphate and 5-amino-6-(D-ribitylamino)uracil
Step 1 of 2: 6,7-dimethyl-8-ribityllumazine synthase (EC 2.5.1.78). Genes: ribH (C7382_11055, A0A2U1FAJ7)
  (2S)-2-hydroxy-3-oxobutyl phosphate + 5-amino-6-(D-ribitylamino)uracil = 6,7-dimethyl-8-(1-D-ribityl)lumazine + phosphate + 2 H2O + H(+) [RHEA:26152]

Pathway: riboflavin biosynthesis (cofactor biosynthesis) in Porphyromonas loveana.
